A KEGG organism pathway
Organism: Leisingera sp. NJS204 (Prokaryotes > Bacteria > Alphaproteobacteria > Leisingera)
Genes are placed on KEGG's reference pathway by orthology. The organism may not use every step.

Reaction sequence 1:
1. L-Histidine => Urocanate. L-Histidine <=> Urocanate + Ammonia (R01168, EC 4.3.1.3). Catalysed by histidine ammonia-lyase: ETW24_11355, hutH (ETW24_21230).
2. Urocanate => 4-Imidazolone-5-propanoate. 4-Imidazolone-5-propanoate <=> Urocanate + H2O (R02914, EC 4.2.1.49). Catalysed by urocanate hydratase: ETW24_21240.
3. 4-Imidazolone-5-propanoate => N-Formimino-L-glutamate. 4-Imidazolone-5-propanoate + H2O <=> N-Formimino-L-glutamate (R02288, EC 3.5.2.7). Catalysed by imidazolonepropionase: ETW24_21225.
4. N-Formimino-L-glutamate => N-Formyl-L-glutamate. N-Formimino-L-glutamate + H2O <=> N-Formyl-L-glutamate + Ammonia (R02286, EC 3.5.3.13). Catalysed by formimidoylglutamate deiminase: ETW24_20535.
5. N-Formyl-L-glutamate => L-Glutamate. N-Formyl-L-glutamate + H2O <=> Formate + L-Glutamate (R00525, EC 3.5.1.68). Catalysed by N-formylglutamate deformylase: hutG (ETW24_21235).

Reaction sequence 2 (genes listed for only part of it):
1. 5-Phospho-alpha-D-ribose 1-diphosphate <=> 1-(5-Phospho-D-ribosyl)-ATP. 1-(5-Phospho-D-ribosyl)-ATP + Diphosphate <=> ATP + 5-Phospho-alpha-D-ribose 1-diphosphate (R01071, EC 2.4.2.17). Catalysed by ATP phosphoribosyltransferase: ETW24_05365; ATP phosphoribosyltransferase regulatory subunit: ETW24_05360.
2. 1-(5-Phospho-D-ribosyl)-ATP => Phosphoribosyl-AMP. 1-(5-Phospho-D-ribosyl)-ATP + H2O <=> Phosphoribosyl-AMP + Diphosphate (R04035, EC 3.6.1.31). Catalysed by phosphoribosyl-ATP pyrophosphohydrolase: ETW24_13370.
3. Phosphoribosyl-AMP => 5-(5-Phospho-D-ribosylaminoformimino)-1-(5-phosphoribosyl)-imidazole-4-carboxamide. Phosphoribosyl-AMP + H2O <=> 5-(5-Phospho-D-ribosylaminoformimino)-1-(5-phosphoribosyl)-imidazole-4-carboxamide (R04037, EC 3.5.4.19). Catalysed by phosphoribosyl-AMP cyclohydrolase: hisI (ETW24_08970).
4. 5-(5-Phospho-D-ribosylaminoformimino)-1-(5-phosphoribosyl)-imidazole-4-carboxamide <=> N-(5'-Phospho-D-1'-ribulosylformimino)-5-amino-1-(5''-phospho-D-ribosyl)-4-imidazolecarboxamide (R04640, EC 5.3.1.16). Catalysed by phosphoribosylformimino-5-aminoimidazole carboxamide ribotide isomerase: hisA (ETW24_13350), ETW24_10580.
5. N-(5'-Phospho-D-1'-ribulosylformimino)-5-amino-1-(5''-phospho-D-ribosyl)-4-imidazolecarboxamide => D-erythro-1-(Imidazol-4-yl)glycerol 3-phosphate. N-(5'-Phospho-D-1'-ribulosylformimino)-5-amino-1-(5''-phospho-D-ribosyl)-4-imidazolecarboxamide + L-Glutamine <=> D-erythro-1-(Imidazol-4-yl)glycerol 3-phosphate + 1-(5'-Phosphoribosyl)-5-amino-4-imidazolecarboxamide + L-Glutamate (R04558, EC 4.3.2.10). Catalysed by imidazole glycerol-phosphate synthase subunit HisF: hisF (ETW24_13365); imidazole glycerol-phosphate synthase subunit HisH: hisH (ETW24_13325).
6. D-erythro-1-(Imidazol-4-yl)glycerol 3-phosphate => 3-(Imidazol-4-yl)-2-oxopropyl phosphate. D-erythro-1-(Imidazol-4-yl)glycerol 3-phosphate <=> 3-(Imidazol-4-yl)-2-oxopropyl phosphate + H2O (R03457, EC 4.2.1.19). Catalysed by imidazoleglycerol-phosphate dehydratase: hisB (ETW24_13320).
7. 3-(Imidazol-4-yl)-2-oxopropyl phosphate <=> L-Histidinol phosphate. L-Histidinol phosphate + 2-Oxoglutarate <=> 3-(Imidazol-4-yl)-2-oxopropyl phosphate + L-Glutamate (R03243, EC 2.6.1.9). Catalysed by histidinol-phosphate aminotransferase: ETW24_05800, ETW24_06605, ETW24_21040.
8. L-Histidinol phosphate => L-Histidinol. Reaction R03013. No gene is listed for this step.
9. L-Histidinol => L-Histidinal. L-Histidinol + NAD+ <=> L-Histidinal + NADH + H+ (R03012, EC 1.1.1.23). Catalysed by histidinol dehydrogenase: hisD (ETW24_17700).
10. L-Histidinal => L-Histidine. L-Histidinal + H2O + NAD+ <=> L-Histidine + NADH + H+ (R01163, EC 1.1.1.23). Catalysed by histidinol dehydrogenase: hisD.

Further reactions:
* Imidazole-4-acetaldehyde => Imidazole-4-acetate. Imidazole-4-acetaldehyde + NAD+ + H2O <=> Imidazole-4-acetate + NADH + H+ (R04065, EC 1.2.1.3). Catalysed by aldehyde dehydrogenase (NAD+): ETW24_00090, ETW24_00140, ETW24_18540, ETW24_21055, ETW24_21140.

The pathway described above: Histidine metabolism - Leisingera sp. NJS204
KEGG pathway lej00340
Class: Metabolism > Amino acid metabolism

Modules complete in this genome:
* Histidine degradation, histidine => N-formiminoglutamate => glutamate (M00045)
